Lipoprotein biosynthesis (N-acyl transfer) in Iningainema tapete BLCC-T55

Class: Protein modification. Proteins placed by automatic annotation (unreviewed entries).

Member: apolipoprotein N-acyltransferase (EC 2.3.1.269). Genes: lnt (ICL16_15545, A0A8J7BXS7)
  N-terminal S-1,2-diacyl-sn-glyceryl-L-cysteinyl-[lipoprotein] + a glycerophospholipid = N-acyl-S-1,2-diacyl-sn-glyceryl-L-cysteinyl-[lipoprotein] + a 2-acyl-sn-glycero-3-phospholipid + H(+) [RHEA:48228]
